Cellular respiration > tricarboxylic acid cycle > succinate dehydrogenase complex > components > iron-sulphur component SDH2
Vanilla planifolia, MapMan bin assignment (PLAZA 5.0)

Identifier: 2.3.6.1.2
Parent bin: Cellular respiration > tricarboxylic acid cycle > succinate dehydrogenase complex > components

Genes assigned to this bin (2):
- HPP92_007222
- HPP92_016812
